A KEGG organism pathway
Organism: Candidatus Borrelia tachyglossi Bc-F10-1268
Projected from a reference pathway through KEGG orthologs, so not all of it need apply to this organism.
Only part of this genome's gene assignments is listed here.

## Reactions
  D-Fructose 6-phosphate => D-Fructose 1,6-bisphosphate. ATP + D-Fructose 6-phosphate <=> ADP + D-Fructose 1,6-bisphosphate (R00756, EC 2.7.1.11). Catalysed by 6-phosphofructokinase 1: CR532_03810.

The pathway described above: Pentose phosphate pathway - Candidatus Borrelia tachyglossi Bc-F10-1268
KEGG pathway btac00030
Class: Metabolism > Carbohydrate metabolism

The pentose phosphate pathway is a process of glucose turnover that produces NADPH as reducing equivalents and pentoses as essential parts of nucleotides. There are two different phases in the pathway. One is irreversible oxidative phase in which glucose-6P is converted to ribulose-5P by oxidative decarboxylation, and NADPH is generated. The other is reversible non-oxidative phase in which phosphorylated sugars are interconverted to generate xylulose-5P, ribulose-5P, and ribose-5P. Phosphoribosyl pyrophosphate (PRPP) formed from ribose-5P is an activated compound used in the biosynthesis of histidine and purine/pyrimidine nucleotides. This pathway map also shows the Entner-Doudoroff pathway where 6-P-gluconate is dehydrated and then cleaved into pyruvate and glyceraldehyde-3P.
